Organism: Skermanella aerolata. Proteins placed by automatic annotation (unreviewed entries).

Sub-pathway: betaine from betaine aldehyde
Step 1 of 1: betaine-aldehyde dehydrogenase (EC 1.2.1.8); choline dehydrogenase (EC 1.1.99.1). Genes: betA (SAE02_61930, A0A512E032)
  betaine aldehyde + NAD(+) + H2O = glycine betaine + NADH + 2 H(+) [RHEA:15305]
  choline + A = betaine aldehyde + AH2 [RHEA:17433]
Step 1 of 1: betaine-aldehyde dehydrogenase (EC 1.2.1.8). Genes: betB (SAE02_61920, A0A512DZY9)
  betaine aldehyde + NAD(+) + H2O = glycine betaine + NADH + 2 H(+) [RHEA:15305]
  betaine aldehyde + NADP(+) + H2O = glycine betaine + NADPH + 2 H(+) [RHEA:30067]

Not placed at a step:
Other members. Genes: betI (SAE02_61910, A0A512DZX8)

Pathway: betaine biosynthesis via choline pathway (amine and polyamine biosynthesis) in Skermanella aerolata.
